Beta-ketoadipate pathway in Streptomyces acidicola

Class: Aromatic compound metabolism. Proteins placed by automatic annotation (unreviewed entries).

Sub-pathway: 5-oxo-4,5-dihydro-2-furylacetate from catechol
Step 3 of 3: muconolactone Delta-isomerase (EC 5.3.3.4). Genes: catC (FPZ41_04635, A0A5N8WN07), FPZ41_23835 (A0A5N8WX91)
  (S)-muconolactone = (4,5-dihydro-5-oxofuran-2-yl)-acetate [RHEA:12348]
